Coenzyme metabolism > tetrapyrrol biosynthesis > 5-aminolevulinic acid formation > glutamyl-tRNA reductase
Triticum dicoccoides, MapMan bin assignment (PLAZA 5.0)

Identifier: 7.12.1.2
Parent bin: Coenzyme metabolism > tetrapyrrol biosynthesis > 5-aminolevulinic acid formation

Genes assigned to this bin (6):
- TRIDC1BG031960
- TRIDC7BG003870
- LOC119362258 (glutamyl-tRNA reductase 2)
- TRIDC1AG026410
- LOC119320072 (glutamyl-tRNA reductase 2-like)
- TRIDC7AG014640
